Organism: Shewanella fodinae. Proteins placed by automatic annotation (unreviewed entries).

Member. Genes: EDC91_13215 (A0A4R2F3M3)
  [protein]-disulfide + hydrogen sulfide + 2 A + 3 H2O = [protein]-dithiol + sulfite + 2 AH2 + H(+) [RHEA:51676]

Pathway: sulfite reduction (sulfur metabolism) in Shewanella fodinae.
